Gluconeogenesis in Paracoccus subflavus

Class: Carbohydrate biosynthesis. Proteins placed by automatic annotation (unreviewed entries).

Member: glucose-6-phosphate isomerase (EC 5.3.1.9). Genes: pgi (EYE42_00350, A0A4V2JCR7)
  alpha-D-glucose 6-phosphate = beta-D-fructose 6-phosphate [RHEA:11816]
Member: triose-phosphate isomerase (EC 5.3.1.1). Genes: tpiA (EYE42_05600, A0A4Q9G206), EYE42_07250 (A0A4Q9G396)
  D-glyceraldehyde 3-phosphate = dihydroxyacetone phosphate [RHEA:18585]
Member: phosphoenolpyruvate carboxykinase (ATP) (EC 4.1.1.49). Genes: pckA (EYE42_10165, A0A4Q9G0E4)
  oxaloacetate + ATP = phosphoenolpyruvate + ADP + CO2 [RHEA:18617]
Member: pyruvate carboxylase (EC 6.4.1.1). Genes: pyc (EYE42_01690, A0A4Q9G554)
  hydrogencarbonate + pyruvate + ATP = oxaloacetate + ADP + phosphate + H(+) [RHEA:20844]
